# Terpenoid backbone biosynthesis - Trachymyrmex septentrionalis
KEGG pathway tsep00900
Organism: Trachymyrmex septentrionalis (Eukaryotes > Animals > Insects > Hymenoptera)
Projected from a reference pathway through KEGG orthologs, so not all of it need apply to this organism.
Only part of this genome's gene assignments is listed here.
Class: Metabolism > Metabolism of terpenoids and polyketides

Terpenoids, also known as isoprenoids, are a large class of natural products consisting of isoprene (C5) units. There are two biosynthetic pathways, the mevalonate pathway and the non-mevalonate pathway or the MEP/DOXP pathway, for the terpenoid building blocks: isopentenyl diphosphate (IPP) and dimethylallyl diphosphate (DMAPP). The action of prenyltransferases then generates higher-order building blocks: geranyl diphosphate (GPP), farsenyl diphosphate (FPP), and geranylgeranyl diphosphate (GGPP), which are the precursors of monoterpenoids (C10), sesquiterpenoids (C15), and diterpenoids (C20), respectively. Condensation of these building blocks gives rise to the precursors of sterols (C30) and carotenoids (C40). The MEP/DOXP pathway is absent in higher animals and fungi, but in green plants the MEP/DOXP and mevalonate pathways co-exist in separate cellular compartments. The MEP/DOXP pathway, operating in the plastids, is responsible for the formation of essential oil monoterpenes and linalyl acetate, some sesquiterpenes, diterpenes, and carotenoids and phytol. The mevalonate pathway, operating in the cytosol, gives rise to triterpenes, sterols, and most sesquiterpenes.

C5 isoprenoid biosynthesis, mevalonate pathway (module M00095, complete in this genome):
1. Acetyl-CoA <=> Acetoacetyl-CoA. Reaction R00238.
2. Acetoacetyl-CoA + Acetyl-CoA => (S)-3-Hydroxy-3-methylglutaryl-CoA. (S)-3-Hydroxy-3-methylglutaryl-CoA + CoA <=> Acetyl-CoA + H2O + Acetoacetyl-CoA (R01978, EC 2.3.3.10). Catalysed by hydroxymethylglutaryl-CoA synthase: Hmgs (108748863).
3. (S)-3-Hydroxy-3-methylglutaryl-CoA => (R)-Mevalonate. (R)-Mevalonate + CoA + 2 NADP+ <=> (S)-3-Hydroxy-3-methylglutaryl-CoA + 2 NADPH + 2 H+ (R02082, EC 1.1.1.34). Catalysed by hydroxymethylglutaryl-CoA reductase (NADPH): Hmgcr (108755982).
4. (R)-Mevalonate => (R)-5-Phosphomevalonate. Reaction R02245.
5. (R)-5-Phosphomevalonate => (R)-5-Diphosphomevalonate. ATP + (R)-5-Phosphomevalonate <=> ADP + (R)-5-Diphosphomevalonate (R03245, EC 2.7.4.2). Catalysed by phosphomevalonate kinase: Pmvk (108752234).
6. (R)-5-Diphosphomevalonate => Isopentenyl diphosphate. ATP + (R)-5-Diphosphomevalonate <=> ADP + Orthophosphate + Isopentenyl diphosphate + CO2 (R01121, EC 4.1.1.33). Catalysed by diphosphomevalonate decarboxylase: Mvd (108747998).
7. Isopentenyl diphosphate <=> Dimethylallyl diphosphate (R01123, EC 5.3.3.2). Catalysed by isopentenyl-diphosphate Delta-isomerase: Idi (108750470).

C10-C20 isoprenoid biosynthesis, non-plant eukaryotes (module M00367, complete in this genome):
1. Dimethylallyl diphosphate + Isopentenyl diphosphate => Geranyl diphosphate. Dimethylallyl diphosphate + Isopentenyl diphosphate <=> Diphosphate + Geranyl diphosphate (R01658, EC 2.5.1.1). Catalysed by farnesyl diphosphate synthase: 108751713.
2. Geranyl diphosphate + Isopentenyl diphosphate => trans,trans-Farnesyl diphosphate. Geranyl diphosphate + Isopentenyl diphosphate <=> Diphosphate + trans,trans-Farnesyl diphosphate (R02003, EC 2.5.1.10). Catalysed by farnesyl diphosphate synthase: 108751713.
3. trans,trans-Farnesyl diphosphate + Isopentenyl diphosphate => Geranylgeranyl diphosphate. Reaction R02061.

Further reactions:
  trans,trans-Farnesyl diphosphate => ditrans,polycis-Polyprenyl diphosphate. trans,trans-Farnesyl diphosphate + n Isopentenyl diphosphate <=> ditrans,polycis-Polyprenyl diphosphate + n Diphosphate (R05556, EC 2.5.1.87). Catalysed by dehydrodolichyl diphosphate syntase complex subunit NUS1: Tango14 (108751747).
  (2E,6E)-Farnesol <=> 2-trans,6-trans-Farnesal. (2E,6E)-Farnesol + NADP+ <=> 2-trans,6-trans-Farnesal + NADPH + H+ (R03264, EC 1.1.1.216). Catalysed by NADP+-dependent farnesol dehydrogenase: 108748328.
  trans,trans-Farnesyl diphosphate => all-trans-Decaprenyl diphosphate. trans,trans-Farnesyl diphosphate + 7 Isopentenyl diphosphate <=> all-trans-Decaprenyl diphosphate + 7 Diphosphate (R09249, EC 2.5.1.91). Catalysed by decaprenyl-diphosphate synthase subunit 2: Pdss2 (108753245).
  trans,trans-Farnesyl diphosphate => S-Farnesyl protein. trans,trans-Farnesyl diphosphate + Protein-cysteine <=> S-Farnesyl protein + Diphosphate (R09844, EC 2.5.1.58). Catalysed by protein farnesyltransferase subunit beta: Fntb (108757215); protein farnesyltransferase/geranylgeranyltransferase type-1 subunit alpha: Fnta (108748211).
  S-Farnesyl protein => Protein C-terminal S-farnesyl-L-cysteine. S-Farnesyl protein + H2O <=> Protein C-terminal S-farnesyl-L-cysteine + Peptide (R09845, EC 3.4.24.84). Catalysed by STE24 endopeptidase: 108749867; intramembrane prenyl-peptidase: Sras (108753358).
  Protein C-terminal S-farnesyl-L-cysteine => Protein C-terminal S-farnesyl-L-cysteine methyl ester. S-Adenosyl-L-methionine + Protein C-terminal S-farnesyl-L-cysteine <=> S-Adenosyl-L-homocysteine + Protein C-terminal S-farnesyl-L-cysteine methyl ester (R04496, EC 2.1.1.100). Catalysed by protein-S-isoprenylcysteine O-methyltransferase: ste14 (108749587).
  Farnesylcysteine => 2-trans,6-trans-Farnesal. Farnesylcysteine + Oxygen + H2O <=> 2-trans,6-trans-Farnesal + L-Cysteine + Hydrogen peroxide (R09562, EC 1.8.3.5, 1.8.3.6). Catalysed by prenylcysteine oxidase / farnesylcysteine lyase: 108749267.

Modules complete in this genome:
  C10-C20 isoprenoid biosynthesis, non-plant eukaryotes (M00367)
  C5 isoprenoid biosynthesis, mevalonate pathway (M00095)
